Sucrose biosynthesis in Gossypium gossypioides

Class: Glycan biosynthesis. Proteins placed by automatic annotation (unreviewed entries).

Sub-pathway: sucrose from D-fructose 6-phosphate and UDP-alpha-D-glucose
Step 1 of 2: sucrose-phosphate synthase (EC 2.4.1.14). Genes: Gogos_003372 (A0A7J9CLU2), Gogos_001418 (A0A7J9CVU5), Gogos_019953 (A0A7J9D6F8)
  beta-D-fructose 6-phosphate + UDP-alpha-D-glucose = sucrose 6(F)-phosphate + UDP + H(+) [RHEA:22172]
Step 2 of 2: sucrose-phosphate phosphatase (EC 3.1.3.24). Genes: Gogos_008872 (A0A7J9CDH7)
  sucrose 6(F)-phosphate + H2O = sucrose + phosphate [RHEA:19289]
